L-threonine degradation via oxydo-reductase pathway in Kytococcus sedentarius DSM 20547

Class: Amino-acid degradation. Proteins placed by automatic annotation (unreviewed entries).

Sub-pathway: glycine from L-threonine
Step 2 of 2: glycine C-acetyltransferase (EC 2.3.1.29). Genes: kbl (Ksed_10060, C7NG51)
  glycine + acetyl-CoA = (2S)-2-amino-3-oxobutanoate + CoA [RHEA:20736]
